Rnf146
Organism: Rattus norvegicus (translated from human by orthology)
Identifier: A0A140TAB2

Regulation collected from pathway and interaction resources:
Rnf146 inhibits Rnf146 [HINT, SIGNOR; PMID 21799911, 21825151, 22267412, 25327252]
Tgfbr1 acts on Rnf146 [HPRD, PhosphoPoint; PMID 15761153]
A0A0G2JSI8 regulates transcription of Rnf146 [HTRIdb; PMID 20610535]
Foxp3 regulates transcription of Rnf146 [HTRIdb; PMID 20554955]
Binding partners, no direction known: Kash5 [HuRI, IntAct; PMID 27107012, 32296183]; Parp1 [HINT, IntAct; PMID 21799911, 21825151, 35271311]; Pfn2 [HPRD, SPIKE; PMID 16169070]; Ube2d3 [HINT, Lit-BM-17; PMID 21825151, 25327252]